MapMan bin: Chromatin organisation > nucleosome remodeling > SWR1 chromatin remodeling complex > component SWC2
Species: Aquilegia oxysepala
Database: MapMan bin assignment (PLAZA 5.0)
Identifier: 12.4.4.2
Parent bin: Chromatin organisation > nucleosome remodeling > SWR1 chromatin remodeling complex

Genes assigned to this bin (1):
- Aqoxy4G02722
